Gut microbiome atlas model msp_1153: Folate biosynthesis
Organism: Dialister sp. UBA1703 (metagenomic species pangenome msp_1153)
14 reactions.
The model file names no subsystems; reactions are grouped by the subsystem or pathway that their identifiers have in BiGG, VMH, KEGG or MetaCyc, so a group may be only a fragment of its pathway.

reaction | equation | compartment | EC | gene rule | PMID
rxn00302: GTP 7,8-8,9-dihydrolase | H2O + GTP -> Formamidopyrimidine nucleoside triphosphate | cytosol | 3.5.4.16 | - | -
rxn03419: Formamidopyrimidine nucleoside triphosphate 7,8-8,9-dihydrolase | H2O + Formamidopyrimidine nucleoside triphosphate <-> Formate + H+ + 2,5-Diaminopyrimidine nucleoside triphosphate | cytosol | 3.5.4.16 | - | -
rxn03421: GTP 7,8-8,9-dihydrolase | 2,5-Diaminopyrimidine nucleoside triphosphate <-> 2,5-Diamino-6-(5'-triphosphoryl-3',4'-trihydroxy-2'-oxopentyl)- amino-4-oxopyrimidine | cytosol | 3.5.4.16, 6.-.-.- | - | -
rxn03174: 2-Amino-4-hydroxy-6-(erythro-1,2,3-trihydroxypropyl) | 2,5-Diamino-6-(5'-triphosphoryl-3',4'-trihydroxy-2'-oxopentyl)- amino-4-oxopyrimidine -> H2O + 7,8-Dihydroneopterin 3'-triphosphate | cytosol | 3.5.4.16 | - | -
rxn02986: 2-Amino-4-hydroxy-6-(erythro-1,2,3-trihydroxypropyl) | 7,8-Dihydroneopterin 3'-triphosphate <-> H+ + Triphosphate + 6-Pyruvoyltetrahydropterin | cytosol | 4.2.3.12 | - | -
rxn03167: 2-Amino-4-hydroxy-6-(erythro-1,2,3-trihydroxypropyl) | 3 H2O + 7,8-Dihydroneopterin 3'-triphosphate -> 3 Phosphate + 3 H+ + Dihydroneopterin | cytosol | 3.1.3.1 | - | -
rxn02504: 2-Amino-4-hydroxy-6-(D-erythro-1,2,3-trihydroxypropyl)-7,8- | Dihydroneopterin <-> Glycolaldehyde + 6-hydroxymethyl dihydropterin | cytosol | 4.1.2.25 | - | -
rxn02200: 2-Amino-4-hydroxy-6-hydroxymethyl-7,8-dihydropteridine:4- | ABEE + 6-hydroxymethyl dihydropterin -> H2O + Dihydropteroate | cytosol | 2.5.1.15 | - | -
rxn01603: 7,8-dihydropteroate:L-glutamate ligase (ADP-forming) | ATP + L-Glutamate + Dihydropteroate -> ADP + Phosphate + H+ + Dihydrofolate | cytosol | 6.3.2.12, 6.3.2.17 | - | -
rxn02503: ATP:2-amino-4-hydroxy-6-hydroxymethyl-7,8-dihydropteridine | ATP + 6-hydroxymethyl dihydropterin -> AMP + 2-Amino-4-hydroxy-6-hydroxymethyl-7-8-dihydropteridinediphosphate | cytosol | 2.7.6.3 | - | -
rxn02201: 2-Amino-4-hydroxy-6-hydroxymethyl-7,8-dihydropteridine- | ABEE + 2-Amino-4-hydroxy-6-hydroxymethyl-7-8-dihydropteridinediphosphate -> PPi + Dihydropteroate | cytosol | 2.5.1.15 | - | -
rxn00689: Tetrahydrofolate:L-glutamate gamma-ligase (ADP-forming) | ATP + L-Glutamate + Tetrahydrofolate -> ADP + Phosphate + H+ + THF-L-glutamate | cytosol | 6.3.2.17 | - | -
rxn01313: NADH:6,7-dihydropteridine oxidoreductase | NADH + H+ + Dihydrobiopterin -> NAD + Tetrahydrobiopterin | cytosol | 1.5.1.34 | - | -
rxn01314: NADPH:6,7-dihydropteridine oxidoreductase | NADPH + H+ + Dihydrobiopterin -> NADP + Tetrahydrobiopterin | cytosol | 1.5.1.34 | - | -